O-Antigen repeat unit biosynthesis - Thauera sp. GDN1
KEGG pathway thag00542
Organism: Thauera sp. GDN1 (Prokaryotes > Bacteria > Betaproteobacteria > Thauera)
Genes are placed on KEGG's reference pathway by orthology. The organism may not use every step.
Only part of this genome's gene assignments is listed here.
Class: Metabolism > Glycan biosynthesis and metabolism

O-antigen is a repetitive glycan polymer synthesized as the most variable part in the lipopolysaccharide (LPS) biosynthesis (map00541). Structural diversity of O-antigen repeat units results from genetic diversity as summarized here for completely sequenced Escherichia coli genomes, many of which are for pathogenic strains.

## Genes
wecA_1 (CKCBHOJB_01674): Undecaprenyl-phosphate alpha-N-acetylglucosaminyl 1-phosphate transferase [K02851; EC 2.7.8.33, 2.7.8.35]
